Exopolysaccharide biosynthesis - Tolumonas auensis
KEGG pathway tau00543
Organism: Tolumonas auensis (Prokaryotes > Bacteria > other Gammaproteobacteria > Tolumonas)
Derived from the reference map by orthology, which does not show that the pathway is active here.
Class: Metabolism > Glycan biosynthesis and metabolism

[Genes]
  Tola_2761: serine O-acetyltransferase [K00640; EC 2.3.1.30]
  Tola_2865: UDP-GlcNAc:undecaprenyl-phosphate/decaprenyl-phosphate GlcNAc-1-phosphate transferase [K02851; EC 2.7.8.33, 2.7.8.35]
  Tola_1408: mannuronan synthase [K19290; EC 2.4.1.33]
  Tola_1409: mannuronan synthase [K19291; EC 2.4.1.33]
  Tola_1412: alginate biosynthesis protein AlgX [K19293]
